Lipid A biosynthesis in Bryobacterales bacterium F-183

Genome GCA_016865505.2 (Acidobacteriota); 9 of 9 orthologous groups present.

- LpxA, Acyl-[acyl carrier protein]--UDP-N-acetylglucosamine O-acyltransferase (COG1043; EC 2.3.1.129): F183_A46840 (BDC52369.1, 262 aa), F183_A51280 (BDC52813.1, 258 aa)
  a (3R)-hydroxyacyl-[ACP] + UDP-N-acetyl-alpha-D-glucosamine = a UDP-3-O-[(3R)-3-hydroxyacyl]-N-acetyl-alpha-D-glucosamine + holo-[ACP]
- LpxC, UDP-3-O-acyl-N-acetylglucosamine deacetylase (COG0774; EC 3.5.1.108): F183_A39430 (BDC51628.1, 307 aa)
  a UDP-3-O-[(3R)-3-hydroxyacyl]-N-acetyl-alpha-D-glucosamine + H2O = a UDP-3-O-[(3R)-3-hydroxyacyl]-alpha-D-glucosamine + acetate
- LpxD, UDP-3-O-[3-hydroxymyristoyl] glucosamine N-acyltransferase (COG1044; EC 2.3.1.191): F183_A34210 (BDC51105.1, 342 aa), F183_A46850 (BDC52370.1, 305 aa)
  a UDP-3-O-[(3R)-3-hydroxyacyl]-alpha-D-glucosamine + a (3R)-hydroxyacyl-[ACP] = a UDP-2-N,3-O-bis[(3R)-3-hydroxyacyl]-alpha-D-glucosamine + holo-[ACP] + H(+)
- LpxB, Lipid A disaccharide synthetase (COG0763; EC 2.4.1.182): F183_A13020 (BDC48986.1, 349 aa)
  a lipid X + a UDP-2-N,3-O-bis[(3R)-3-hydroxyacyl]-alpha-D-glucosamine = a lipid A disaccharide + UDP + H(+)
- LpxK, Tetraacyldisaccharide-1-P 4'-kinase (Lipid A 4'-kinase) (COG1663; EC 2.7.1.130): F183_A32300 (BDC50914.1, 759 aa)
  a lipid A disaccharide + ATP = a lipid IVA + ADP + H(+)
- KdsA, 3-deoxy-D-manno-octulosonic acid (KDO) 8-phosphate synthase (COG2877; EC 2.5.1.55): F183_A24980 (BDC50182.1, 263 aa)
  D-arabinose 5-phosphate + phosphoenolpyruvate + H2O = 3-deoxy-alpha-D-manno-2-octulosonate-8-phosphate + phosphate
- KdsB, CMP-2-keto-3-deoxyoctulosonic acid synthetase (COG1212; EC 2.7.7.38): F183_A24960 (BDC50180.1, 210 aa)
  3-deoxy-alpha-D-manno-oct-2-ulosonate + CTP = CMP-3-deoxy-beta-D-manno-octulosonate + diphosphate
- KdtA, 3-deoxy-D-manno-octulosonic-acid transferase (COG1519; EC 2.4.99.12;EC 2.4.99.13): F183_A32300 (BDC50914.1, 759 aa)
  a lipid IVA + CMP-3-deoxy-beta-D-manno-octulosonate = an alpha-Kdo-(2->6)-lipid IVA + CMP + H(+); an alpha-Kdo-(2->6)-lipid IVA + CMP-3-deoxy-beta-D-manno-octulosonate = an alpha-Kdo-(2->4)-alpha-Kdo-(2->6)-lipid IVA + CMP + H(+)
- LpxP, Palmitoleoyl-ACP: Kdo2-lipid-IV acyltransferase (COG1560; EC 2.3.1.242): F183_A48600 (BDC52545.1, 281 aa)
  (9Z)-hexadecenoyl-[ACP] + alpha-Kdo-(2->4)-alpha-Kdo-(2->6)-lipid IVA (E. coli) = (9Z)-hexadecenoyl-(Kdo)2-lipid IVA (E. coli) + holo-[ACP]
